A KEGG organism pathway
Organism: Candidatus Formimonas warabiya (Prokaryotes > Bacteria > Clostridia > Formimonas)
Projected from a reference pathway through KEGG orthologs, so not all of it need apply to this organism.

Reactions
- L-Glutamate => gamma-L-Glutamyl-L-cysteine. ATP + L-Glutamate + L-Cysteine <=> ADP + Orthophosphate + gamma-L-Glutamyl-L-cysteine (R00894, EC 6.3.2.2). Catalysed by glutamate---cysteine ligase: DCMF_00990.
- NADP+ => NADPH. Isocitrate + NADP+ <=> 2-Oxoglutarate + CO2 + NADPH + H+ (R00267, EC 1.1.1.42). Catalysed by isocitrate dehydrogenase: DCMF_10370, DCMF_22700, DCMF_23990.
- Putrescine => Spermidine. S-Adenosylmethioninamine + Putrescine <=> 5'-Methylthioadenosine + Spermidine (R01920, EC 2.5.1.16). Catalysed by spermidine synthase: DCMF_02885, DCMF_23355, DCMF_28605.
- Cadaverine => Aminopropylcadaverine. S-Adenosylmethioninamine + Cadaverine <=> 5'-Methylthioadenosine + Aminopropylcadaverine (R08359, EC 2.5.1.16). Catalysed by spermidine synthase: DCMF_02885, DCMF_23355, DCMF_28605.

This pathway is Glutathione metabolism - Candidatus Formimonas warabiya.
KEGG pathway fwa00480
Class: Metabolism > Metabolism of other amino acids
